UMP biosynthesis via de novo pathway in Algibacter marinivivus

Class: Pyrimidine metabolism. Proteins placed by automatic annotation (unreviewed entries).

Sub-pathway: (S)-dihydroorotate from bicarbonate
Step 1 of 3: carbamoyl-phosphate synthase (glutamine-hydrolyzing) (EC 6.3.5.5); glutaminase (EC 3.5.1.2). Genes: carA (DIS18_02130, A0A2U2X6I8)
  hydrogencarbonate + L-glutamine + 2 ATP + H2O = carbamoyl phosphate + L-glutamate + 2 ADP + phosphate + 2 H(+) [RHEA:18633]
  L-glutamine + H2O = L-glutamate + NH4(+) [RHEA:15889]
Step 2 of 3: aspartate carbamoyltransferase (EC 2.1.3.2). Genes: pyrB (DIS18_11680, A0A2U2X2B4)
  carbamoyl phosphate + L-aspartate = N-carbamoyl-L-aspartate + phosphate + H(+) [RHEA:20013]

Sub-pathway: orotate from (S)-dihydroorotate (quinone route)
Step 1 of 1: dihydroorotate dehydrogenase (quinone) (EC 1.3.5.2). Genes: pyrD (DIS18_14725, A0A2U2X192)
  (S)-dihydroorotate + a quinone = orotate + a quinol [RHEA:30187]

Sub-pathway: UMP from orotate
Step 1 of 2: orotate phosphoribosyltransferase (EC 2.4.2.10). Genes: pyrE (DIS18_13820, A0A2U2X1X5)
  orotidine 5'-phosphate + diphosphate = orotate + 5-phospho-alpha-D-ribose 1-diphosphate [RHEA:10380]
Step 2 of 2: orotidine-5'-phosphate decarboxylase (EC 4.1.1.23). Genes: pyrF (DIS18_00535, A0A2U2X5K3)
  orotidine 5'-phosphate + H(+) = UMP + CO2 [RHEA:11596]
